# Glycosaminoglycan biosynthesis - keratan sulfate - Sarcophilus harrisii (Tasmanian devil)
KEGG pathway shr00533
Organism: Sarcophilus harrisii (Tasmanian devil) (Eukaryotes > Animals > Mammals > other Metatheria)
The steps and any description are KEGG's general ones. This genome's genes are matched to them by orthology.
Class: Metabolism > Glycan biosynthesis and metabolism

[Genes]
- FUT8 (100919552): alpha-(1,6)-fucosyltransferase isoform X1 [K00717; EC 2.4.1.68]
- B4GALT1 (100929465): beta-1,4-galactosyltransferase 1 isoform X1 [K07966; EC 2.4.1.22, 2.4.1.90, 2.4.1.38, 2.4.1.-]
- B4GALT2 (100918732): beta-1,4-galactosyltransferase 2 [K07967; EC 2.4.1.22, 2.4.1.90, 2.4.1.38, 2.4.1.-]
- B4GALT3 (100917085): beta-1,4-galactosyltransferase 3 [K07968; EC 2.4.1.90, 2.4.1.38, 2.4.1.-]
- 100934965: beta-1,4-galactosyltransferase 3-like [K07968; EC 2.4.1.90, 2.4.1.38, 2.4.1.-]
- B3GNT2 (100928418): N-acetyllactosaminide beta-1,3-N-acetylglucosaminyltransferase 2 [K00741; EC 2.4.1.149]
- CHST6 (100929629): carbohydrate sulfotransferase 6 [K09671; EC 2.8.2.-]
- B4GALT4 (100933479): beta-1,4-galactosyltransferase 4 [K07969; EC 2.4.1.90, 2.4.1.275, 2.4.1.-]
- 100919502: UDP-GlcNAc:betaGal beta-1,3-N-acetylglucosaminyltransferase 7-like [K09664; EC 2.4.1.-]
- CHST1 (116419728): carbohydrate sulfotransferase 1 [K01022; EC 2.8.2.21]
- ST3GAL3 (100917951): CMP-N-acetylneuraminate-beta-1,4-galactoside alpha-2,3-sialyltransferase isoform X1 [K00781; EC 2.4.3.6]
- CHST2 (116422214): carbohydrate sulfotransferase 2 [K04745; EC 2.8.2.-]
- 100926101: carbohydrate sulfotransferase 4 [K04746; EC 2.8.2.-]
- 111718876: carbohydrate sulfotransferase 4 [K04746; EC 2.8.2.-]
- 116421088: carbohydrate sulfotransferase 4-like [K04746; EC 2.8.2.-]
- 116421283: carbohydrate sulfotransferase 4-like [K04746; EC 2.8.2.-]
- 116421284: carbohydrate sulfotransferase 4-like [K04746; EC 2.8.2.-]
- ST3GAL1 (100924982): CMP-N-acetylneuraminate-beta-galactosamide- alpha-2,3-sialyltransferase 1 [K00780; EC 2.4.3.2, 2.4.3.4]
- ST3GAL2 (100932061): CMP-N-acetylneuraminate-beta-galactosamide- alpha-2,3-sialyltransferase 2 [K03368; EC 2.4.3.2, 2.4.3.4]
